# Ihh
Organism: Rattus norvegicus

Receptors in cell-cell communication lists:
- Boc: listed by ConnectomeDB2025; inferred from the human pair; PMID 20519495
- Cdon (Cell adhesion molecule-related/down-regulated by oncogenes): listed by ConnectomeDB2025; inferred from the human pair; PMID 20519495
- Gpc3 (Glypican-3): listed by ConnectomeDB2025; inferred from the human pair; PMID 23665349
- Hhip: listed by ConnectomeDB2025; inferred from the human pair; PMID 10050855
- Ptch1: listed by ConnectomeDB2025; inferred from the human pair; PMID 10050855, 8662546, 9811851
- Ptch2: listed by ConnectomeDB2025; inferred from the human pair; PMID 9811851